# Quorum sensing - Halorussus limi
KEGG pathway halx02024
Organism: Halorussus limi (Prokaryotes > Archaea > Methanobacteriota > Halorussus)
Derived from the reference map by orthology, which does not show that the pathway is active here.
Class: Cellular Processes > Cellular community - prokaryotes

Genes:
trpE (M0R89_02280): anthranilate synthase component I [K01657; EC 4.1.3.27]
pabB (M0R89_13985): aminodeoxychorismate synthase, component I [K01657; EC 4.1.3.27]
M0R89_02285: aminodeoxychorismate/anthranilate synthase component II [K01658; EC 4.1.3.27]
M0R89_15780: aminodeoxychorismate/anthranilate synthase component II [K01658; EC 4.1.3.27]
M0R89_10090: ABC transporter substrate-binding protein [K01999]
M0R89_19570: ABC transporter substrate-binding protein [K01999]
M0R89_10085: branched-chain amino acid ABC transporter permease [K01997]
M0R89_13570: branched-chain amino acid ABC transporter permease [K01997]
M0R89_18035: branched-chain amino acid ABC transporter permease [K01997]
M0R89_19575: ABC transporter permease [K01997]
M0R89_10080: branched-chain amino acid ABC transporter permease [K01998]
M0R89_13575: branched-chain amino acid ABC transporter permease [K01998]
M0R89_18030: branched-chain amino acid ABC transporter permease [K01998]
M0R89_10075: ABC transporter ATP-binding protein [K01995]
M0R89_13580: ABC transporter ATP-binding protein [K01995]
M0R89_18025: ABC transporter ATP-binding protein [K01995]
M0R89_19580: ABC transporter ATP-binding protein [K01995]
M0R89_10070: ABC transporter ATP-binding protein [K01996]
M0R89_13585: ABC transporter ATP-binding protein [K01996]
M0R89_18020: ABC transporter ATP-binding protein [K01996]
M0R89_18955: ATP-binding cassette domain-containing protein [K01996]
M0R89_19585: ABC transporter ATP-binding protein [K01996]
M0R89_04945: long-chain fatty acid--CoA ligase [K01897; EC 6.2.1.3]
M0R89_09990: AMP-binding protein [K01897; EC 6.2.1.3]
M0R89_10065: long-chain fatty acid--CoA ligase [K01897; EC 6.2.1.3]
M0R89_02400: ABC transporter substrate-binding protein [K02035]
M0R89_06450: ABC transporter substrate-binding protein [K02035]
M0R89_08420: ABC transporter substrate-binding protein [K02035]
M0R89_08425: ABC transporter substrate-binding protein [K02035]
M0R89_09720: ABC transporter substrate-binding protein [K02035]
M0R89_10925: ABC transporter substrate-binding protein [K02035]
M0R89_13645: ABC transporter substrate-binding protein [K02035]
M0R89_13990: ABC transporter substrate-binding protein [K02035]
M0R89_16170: ABC transporter substrate-binding protein [K02035]
M0R89_20320: ABC transporter substrate-binding protein [K02035]
M0R89_00355: ABC transporter permease [K02033]
M0R89_02405: ABC transporter permease [K02033]
M0R89_06455: ABC transporter permease [K02033]
M0R89_08230: ABC transporter permease [K02033]
M0R89_08415: ABC transporter permease [K02033]
M0R89_13650: ABC transporter permease [K02033]
M0R89_20335: ABC transporter permease [K02033]
M0R89_00350: ABC transporter permease [K02034]
M0R89_02410: ABC transporter permease [K02034]
M0R89_06460: ABC transporter permease [K02034]
M0R89_08410: ABC transporter permease [K02034]
M0R89_13655: ABC transporter permease [K02034]
M0R89_20340: ABC transporter permease [K02034]
M0R89_02415: ABC transporter ATP-binding protein [K02031]
M0R89_06465: ABC transporter ATP-binding protein [K02031]
M0R89_08220: ABC transporter ATP-binding protein [K02031]
M0R89_08430: ABC transporter ATP-binding protein [K02031]
M0R89_13660: ABC transporter ATP-binding protein [K02031]
M0R89_20350: ABC transporter ATP-binding protein [K02031]
M0R89_06470: ATP-binding cassette domain-containing protein [K02032]
M0R89_08215: ATP-binding cassette domain-containing protein [K02032]
M0R89_20355: ABC transporter ATP-binding protein [K02032]
M0R89_01485: S8 family peptidase [K14645; EC 3.4.21.-]
secY (M0R89_02905): preprotein translocase subunit SecY [K03076]
ftsY (M0R89_05790): signal recognition particle-docking protein FtsY [K03110]
M0R89_05800: signal recognition particle protein Srp54 [K03106; EC 3.6.5.4]
